Enzyme classification > EC_5 isomerases
Lotus japonicus, MapMan bin assignment (PLAZA 5.0)

Identifier: 50.5
Parent bin: Enzyme classification
Child terms with annotated genes: Enzyme classification > EC_5 isomerases > EC_5.2 cis-trans-isomerase (4); Enzyme classification > EC_5 isomerases > EC_5.3 intramolecular oxidoreductase (1); Enzyme classification > EC_5 isomerases > EC_5.4 intramolecular transferase (6)

Enzyme classification > EC_5 isomerases > EC_5.2 cis-trans-isomerase (4):
- Lj2g0006932
- Lj3g0013935
- Lj5g0026968
- Lj6g0012248

Enzyme classification > EC_5 isomerases > EC_5.3 intramolecular oxidoreductase (1):
- Lj4g0000380

Enzyme classification > EC_5 isomerases > EC_5.4 intramolecular transferase (6):
- Lj1g0003603
- Lj1g0006433
- Lj1g0012299
- Lj1g0025652
- Lj3g0015503
- Lj4g0016470
